Ubiquinone and other terpenoid-quinone biosynthesis in Lactobacillus algidus CMTALT10
Subsystem of AGORA2 Lactobacillus algidus CMTALT10, a genome-scale metabolic model of Lactobacillus algidus CMTALT10, version 2.01. It holds 12 reactions.
Reactions are grouped by the subsystem they have in other AGORA2 strains.

- 4-hydroxybenzoate + all-trans-Octaprenyl diphosphate → 3-Octaprenyl-4-hydroxybenzoate + Diphosphate in the cytoplasm. Hydroxybenzoate octaprenyltransferase (EC 2.5.1.39), no gene assigned. MetaNetX MNXR55621.
- 3-Octaprenyl-4-hydroxybenzoate + H+ → 2-Octaprenylphenol + CO2 in the cytoplasm. Octaprenyl-hydroxybenzoate decarboxylase (EC 4.1.1.-), no gene assigned. MetaNetX MNXR3978.
- 2-Octaprenylphenol + 2 ATP + 3 H2O + NAD+ → 2-Octaprenyl-6-hydroxyphenol + 2 ADP + 3 H+ + NADH + 2 phosphate in the cytoplasm. 2-Octaprenylphenol hydroxylase (anaerobic), no gene assigned. MetaNetX MNXR3981.
- 2-Octaprenyl-6-hydroxyphenol + S-Adenosyl-L-methionine → 2-Octaprenyl-6-methoxyphenol + S-Adenosyl-L-homocysteine + H+ in the cytoplasm. 2-octaprenyl-6-hydroxyphenol methylase (EC 2.1.1.222, 2.1.1.64), no gene assigned. MetaNetX MNXR3953.
- 2-Octaprenyl-6-methoxyphenol + 2 ATP + 3 H2O + NAD+ → 2-Octaprenyl-6-methoxy-1,4-benzoquinol + 2 ADP + 3 H+ + NADH + 2 phosphate in the cytoplasm. 2-octaprenyl-6-methoxyphenol hydroxylase (anaerobic) (EC 1.14.13.-), no gene assigned.
- 2-Octaprenyl-6-methoxy-1,4-benzoquinol + S-Adenosyl-L-methionine → 2-Octaprenyl-3-methyl-6-methoxy- 1,4-benzoquinol + S-Adenosyl-L-homocysteine + H+ in the cytoplasm. 2-Octaprenyl-6-methoxy-benzoquinol methylase (EC 2.1.1.201), no gene assigned. MetaNetX MNXR69584.
- 2-Octaprenyl-3-methyl-6-methoxy- 1,4-benzoquinol + 2 ATP + 3 H2O + NAD+ → 2-Octaprenyl-3-methyl-5-hydroxy-6-methoxy-1,4-benzoquinol + 2 ADP + 3 H+ + NADH + 2 phosphate in the cytoplasm. 2-Octaprenyl-3-methyl-6-methoxy-1,4-benzoquinol hydroxylase (anaerobic) (EC 1.14.13.-), no gene assigned. MetaNetX MNXR69587.
- 2-Octaprenyl-3-methyl-5-hydroxy-6-methoxy-1,4-benzoquinol + S-Adenosyl-L-methionine → S-Adenosyl-L-homocysteine + H+ + Ubiquinol-8 in the cytoplasm. 3-Dimethylubiquinonol 3-methyltransferase (EC 2.1.1.64), no gene assigned. MetaNetX MNXR1632.
- S-Adenosyl-L-homocysteine + H+ + Menaquinone 7 → 2-Demethylmenaquinone 7 + S-Adenosyl-L-methionine in the cytoplasm. S-adenosylmethione:2-demthylmenaquinone methyltransferase (menaquinone 7), reversed (EC 2.1.1.163), no gene assigned. MetaNetX MNXR81103.
- 2-Demethylmenaquinone 7 + CO2 + NADH + Diphosphate → 1,4-Dihydroxy-2-naphthoate + all-trans-Heptaprenyl diphosphate + NAD+ in the cytoplasm. 1,4-dihydroxy-2-naphthoate polyprenyltransferase (EC 2.5.1.74), no gene assigned. MetaNetX MNXR79883.
- 1,4-Dihydroxy-2-naphthoate + H+ + all-trans-Octaprenyl diphosphate → 2-Demethylmenaquinol 8 + CO2 + Diphosphate in the cytoplasm. 1,4-dihydroxy-2-naphthoate octaprenyltransferase (EC 2.5.1.74), no gene assigned. MetaNetX MNXR55224.
- 2-Demethylmenaquinol 8 + S-Adenosyl-L-methionine → S-Adenosyl-L-homocysteine + H+ + Menaquinol 8 in the cytoplasm. S-adenosylmethione:2-demthylmenaquinole methyltransferase (menaquinone 8) (EC 2.1.1.163), no gene assigned. MetaNetX MNXR710.